EMBL GEMs Tepidibacter formicigenes DSM 15518: Anaplerotic Reactions
Organism: Tepidibacter formicigenes DSM 15518
4 reactions and 4 genes.
The model file names no subsystems; reactions are grouped by the subsystem or pathway that their identifiers have in BiGG, VMH, KEGG or MetaCyc, so a group may be only a fragment of its pathway.

- L-Malate + NAD+ => CO2 + NADH + Pyruvate in the cytosol. Malic enzyme (NAD) (EC 1.1.1.39), encoded by WP_072887102.1.
- L-Malate + NADP+ => CO2 + NADPH + Pyruvate in the cytosol. Malic enzyme (NADP) (EC 1.1.1.40), encoded by WP_072887102.1.
- H2O + Diphosphate => H+ + 2 Phosphate in the cytosol. Inorganic diphosphatase (EC 3.6.1.1), encoded by WP_072887614.1 or WP_072888481.1 or WP_072890740.1.
- H2O + Inorganic triphosphate => H+ + Phosphate + Diphosphate in the cytosol. Inorganic triphosphatase (EC 3.6.1.25), encoded by WP_072887614.1 or WP_072888481.1.

Genes: WP_072887102.1, WP_072887614.1, WP_072888481.1, WP_072890740.1